Latilactobacillus curvatus CBA3617
==================================

Carbohydrate-active enzymes of this genome, by CAZy family (locus or protein name [GenBank protein]).
Taxonomy ID: 28038
Lineage: cellular organisms; Bacteria; Bacillati; Bacillota; Bacilli; Lactobacillales; Lactobacillaceae; Latilactobacillus
Glycoside Hydrolases (GH) in 18 proteins; GlycosylTransferases (GT) in 20 proteins; Carbohydrate Esterases (CE) in 1 proteins; Carbohydrate-Binding Modules (CBM) in 7 proteins

GH1 (3): FGL79_09145 [QEA49955.1]; FGL79_02295 [QEA48773.1]; FGL79_02850 [QEA48856.1]
GH4 (1): FGL79_02845 [QEA48855.1]
GH13 (2): FGL79_04070 [QEA49076.1]; FGL79_09285 [QEA49982.1]
GH25 (2): FGL79_01285 [QEA48597.1]; FGL79_08890 [QEA49909.1]
GH25+CBM50 (2): FGL79_08860 [QEA49903.1]; FGL79_06045 [QEA49374.1]
GH32 (1): FGL79_04060 [QEA49074.1]
GH65 (1): FGL79_03795 [QEA49026.1]
GH73 (2): FGL79_01390 [QEA48615.1]; FGL79_01525 [QEA50100.1]
GH73+CBM50+CBM50+CBM50+CBM50+CBM50+CBM50 (1): FGL79_00765 [QEA48504.1]
GH170 (1): FGL79_07350 [QEA49617.1]
GHnc (1): FGL79_08905 [QEA49912.1]
GT2 (7): FGL79_01130 (fragment) [QEA48570.1]; FGL79_01465 [QEA48629.1]; FGL79_01190 [QEA48581.1]; FGL79_04105 (fragment) [QEA49080.1]; FGL79_01105 [QEA48567.1]; FGL79_01490 [QEA48634.1]; FGL79_01515 [QEA48639.1]
GT4 (2): FGL79_05480 [QEA49283.1]; FGL79_09320 [QEA49988.1]
GT8 (2): FGL79_01140 [QEA48571.1]; FGL79_01120 (fragment) [QEA48569.1]
GT8+GT8 (1): FGL79_03975 [QEA50110.1]
GT11 (1): FGL79_01110 [QEA48568.1]
GT28 (1): FGL79_06785 (MurG) [QEA49513.1]
GT51 (3): FGL79_07970 [QEA49733.1]; FGL79_05100 [QEA50117.1]; FGL79_06120 [QEA49387.1]
GT101 (1): FGL79_01495 [QEA48635.1]
GT119 (2): FGL79_07190 [QEA49587.1]; FGL79_08635 [QEA49859.1]
CE9 (1): FGL79_01575 (NagA) [QEA48649.1]
CBM34+GH13 (1): FGL79_03805 [QEA49028.1]
CBM50 (3): FGL79_09130 [QEA49952.1]; FGL79_07490 [QEA49644.1]; FGL79_08830 [QEA49897.1]